One subsystem of EMBL GEMs Xanthomarina gelatinilytica AK20, a genome-scale metabolic model of Xanthomarina gelatinilytica AK20: 3 reactions and 1 gene.
The model file names no subsystems; reactions are grouped by the subsystem or pathway that their identifiers have in BiGG, VMH, KEGG or MetaCyc, so a group may be only a fragment of its pathway.

1. Glucan hydrolysis by beta-1,4- and beta-1,3 glucosidase
   249 H2O + Beta-1,3/1,4-glucan (Barley, n=1500, Glc beta1->3,4 Glc) -> 250 Beta-1,3/1,4-glucan (Barley, n=6, Glc beta1->3,4 Glc)  (extracellular space)
   Genes: D778_RS01295 [WP_040491192_1]

2. Glucan hydrolysis by beta-1,4- and beta-1,3 glucosidase
   309 H2O + Beta-1,3/1,4-glucan (Barley, n=1500, Glc beta1->3,4 Glc) -> 180 Beta-1,3/1,4-glucan (Barley, n=4, Glc beta1->3,4 Glc) + 130 Beta-1,3/1,4-glucan (Barley, n=6, Glc beta1->3,4 Glc)  (extracellular space)
   Genes: D778_RS01295 [WP_040491192_1]

3. Glucan hydrolysis by beta-1,4- and beta-1,3 glucosidase
   374 H2O + Beta-1,3/1,4-glucan (Barley, n=1500, Glc beta1->3,4 Glc) -> 375 Beta-1,3/1,4-glucan (Barley, n=4, Glc beta1->3,4 Glc)  (extracellular space)
   Genes: D778_RS01295 [WP_040491192_1]

Subsystem: Glucan Metabolism